A KEGG organism pathway
Organism: Kluyvera sp. CRP (Prokaryotes > Bacteria > Enterobacteria > Kluyvera)
Projected from a reference pathway through KEGG orthologs, so not all of it need apply to this organism.

[Interactions and regulation (reference wiring, genes placed by orthology)]
  qseC activates qseB, kdpE and glrR by phosphorylation.
  qseB induces expression of flhD and flhC.
  qseE activates glrR by phosphorylation.
  luxS is linked to R-THMF (relation type not given).
  pdeR acts indirectly on K7B04_13745 [bapA].
  crp/K7B04_02050 [crp] induces expression of zur.

[Genes]
  luxS (K7B04_24165): S-ribosylhomocysteine lyase [K07173; EC 4.4.1.21]
  hfq (K7B04_02750): RNA chaperone Hfq [K03666]
  K7B04_15760: anthranilate synthase component 1 [K01657; EC 4.1.3.27]
  aroH (K7B04_18295): 3-deoxy-7-phosphoheptulonate synthase AroH [K01626; EC 2.5.1.54]
  aroF (K7B04_23680): 3-deoxy-7-phosphoheptulonate synthase AroF [K01626; EC 2.5.1.54]
  aroG (K7B04_12575): 3-deoxy-7-phosphoheptulonate synthase AroG [K01626; EC 2.5.1.54]
  qseC (K7B04_08690): two-component system sensor histidine kinase QseC [K07645; EC 2.7.13.3]
  qseB (K7B04_08695): two-component system response regulator QseB [K07666]
  qseE (K7B04_23435): two component system sensor histidine kinase QseE/GlrK [K07711; EC 2.7.13.3]
  glrR (K7B04_23425): two-component system response regulator GlrR [K07715]
  flhD (K7B04_19910): flagellar transcriptional regulator FlhD [K02403]
  flhC (K7B04_19905): flagellar transcriptional regulator FlhC [K02402]
  kdpE (K7B04_12350): two-component system response regulator KdpE [K07667]
  sdiA (K7B04_20075): transcriptional regulator SdiA [K07782]
  K7B04_17970: ABC transporter substrate-binding protein [K02055]
  K7B04_17955: ABC transporter permease [K02053]
  K7B04_17960: ABC transporter permease [K02054]
  K7B04_17965: ABC transporter ATP-binding protein [K02052]
  K7B04_20015: branched-chain amino acid ABC transporter substrate-binding protein [K01999]
  livJ (K7B04_06815): branched chain amino acid ABC transporter substrate-binding protein LivJ [K01999]
  livK (K7B04_06825): high-affinity branched-chain amino acid ABC transporter substrate-binding protein LivK [K01999]
  K7B04_20010: branched-chain amino acid ABC transporter permease LivH [K01997]
  livH (K7B04_06830): high-affinity branched-chain amino acid ABC transporter permease LivH [K01997]
  livM (K7B04_20005): high-affinity branched-chain amino acid ABC transporter permease LivM [K01998]
  livM (K7B04_06835): branched chain amino acid ABC transporter permease LivM [K01998]
  K7B04_20000: ATP-binding cassette domain-containing protein [K01995]
  livG (K7B04_06840): high-affinity branched-chain amino acid ABC transporter ATP-binding protein LivG [K01995]
  K7B04_19995: ABC transporter ATP-binding protein [K01996]
  livF (K7B04_06845): high-affinity branched-chain amino acid ABC transporter ATP-binding protein LivF [K01996]
  rcsA (K7B04_20205): transcriptional regulator RcsA [K07781]
  pdeR (K7B04_15930): cyclic di-GMP phosphodiesterase [K14051; EC 3.1.4.52]
  K7B04_13745: Ig-like domain repeat protein [K20276]
  fadD (K7B04_19345): long-chain-fatty-acid--CoA ligase FadD [K01897; EC 6.2.1.3]
  crp (K7B04_07185): cAMP-activated global transcriptional regulator CRP [K10914]
  K7B04_02050: Crp/Fnr family transcriptional regulator [K10914]
  zur (K7B04_03340): zinc uptake transcriptional repressor Zur [K09823]
  ribA (K7B04_15885): GTP cyclohydrolase II [K01497; EC 3.5.4.25]
  ribD (K7B04_11080): bifunctional diaminohydroxyphosphoribosylaminopyrimidine deaminase/5-amino-6-(5-phosphoribosylamino)uracil reductase RibD [K11752; EC 3.5.4.26, 1.1.1.193]
  K7B04_17020: DMT family transporter [K09936]
  K7B04_18150: efflux transporter outer membrane subunit [K18139]
  K7B04_16090: oligopeptide ABC transporter substrate-binding protein OppA [K15580]
  oppA (K7B04_18450): oligopeptide ABC transporter substrate-binding protein OppA [K15580]
  K7B04_13735: oligopeptide ABC transporter substrate-binding protein OppA [K15580]
  oppB (K7B04_18445): oligopeptide ABC transporter permease OppB [K15581]
  oppC (K7B04_18440): oligopeptide ABC transporter permease OppC [K15582]
  K7B04_18435: ABC transporter ATP-binding protein [K15583]
  oppF (K7B04_18430): murein tripeptide/oligopeptide ABC transporter ATP-binding protein OppF [K10823]
  K7B04_16025: ABC transporter substrate-binding protein [K02035]
  K7B04_21200: ABC transporter substrate-binding protein [K02035]
  K7B04_11650: ABC transporter substrate-binding protein [K02035]
  K7B04_14000: ABC transporter substrate-binding protein [K02035]
  K7B04_14040: ABC transporter substrate-binding protein [K02035]
  K7B04_16030: ABC transporter permease [K02033]
  K7B04_21195: ABC transporter permease [K02033]
  K7B04_11655: ABC transporter permease [K02033]
  K7B04_13985: ABC transporter permease [K02033]
  K7B04_14035: ABC transporter permease [K02033]
  K7B04_16035: ABC transporter permease [K02034]
  K7B04_21190: ABC transporter permease [K02034]
  K7B04_11660: ABC transporter permease [K02034]
  K7B04_13990: ABC transporter permease [K02034]
  K7B04_14030: ABC transporter permease [K02034]
  K7B04_16040: ABC transporter ATP-binding protein [K02031]
  K7B04_21185: ABC transporter ATP-binding protein [K02031]
  K7B04_11665: ABC transporter ATP-binding protein [K02031]
  K7B04_13995: ABC transporter ATP-binding protein [K02031]
  K7B04_16045: ABC transporter ATP-binding protein [K02032]
  K7B04_21180: ABC transporter ATP-binding protein [K02032]
  K7B04_11670: ABC transporter ATP-binding protein [K02032]
  yidC (K7B04_05245): membrane protein insertase YidC [K03217]
  secE (K7B04_03695): preprotein translocase subunit SecE [K03073]
  secG (K7B04_08005): preprotein translocase subunit SecG [K03075]
  secY (K7B04_07450): preprotein translocase subunit SecY [K03076]
  yajC (K7B04_10995): preprotein translocase subunit YajC [K03210]
  secA (K7B04_00925): preprotein translocase subunit SecA [K03070; EC 7.4.2.8]
  ftsY (K7B04_06790): signal recognition particle-docking protein FtsY [K03110]
  secB (K7B04_06190): protein-export chaperone SecB [K03071]
  ffh (K7B04_23935): signal recognition particle protein [K03106; EC 3.6.5.4]

This pathway is Quorum sensing - Kluyvera sp. CRP.
KEGG pathway klu02024
Class: Cellular Processes > Cellular community - prokaryotes
